Lysine degradation in Paraburkholderia fungorum
Subsystem of Paraburkholderia_fungorum_MAG_05_testmultiplegenomes (TheMEMOLab/SalmonMicrobialGenomeAtlas_SMGA), a genome-scale metabolic model of Paraburkholderia fungorum. It holds 5 reactions and 4 genes.
The model file names no subsystems; reactions are grouped by the subsystem or pathway that their identifiers have in BiGG, VMH, KEGG or MetaCyc, so a group may be only a fragment of its pathway.

- O2 + NADPH + L-Lysine -> H2O + NADP+ + N6-Hydroxy-L-lysine in the cytosol. L lysine NADPH oxygen oxidoreductase 6 hydroxylating (EC 1.14.13.59), encoded by Paraburkholderia_fungorum_MAG_05__testmultiplegenomes.RAST.CDS.1139.
- H+ + L-Lysine -> CO2 + 1,5-Diaminopentane in the cytosol. L lysine carboxy lyase cadaverine forming (EC 4.1.1.18), encoded by Paraburkholderia_fungorum_MAG_05__testmultiplegenomes.RAST.CDS.1293.
- H+ + NADH + Crotonoyl-CoA -> NAD+ + Butanoyl-CoA in the cytosol. Butanoyl CoA acceptor 2 3 oxidoreductase (EC 1.3.1.44, 1.3.8.1), encoded by Paraburkholderia_fungorum_MAG_05__testmultiplegenomes.RAST.CDS.8856.
- H2O + NAD+ + 5-Oxopentanoate -> 2 H+ + NADH + Glutarate in the cytosol. glutarate semialdehyde NAD plus oxidoreductase (EC 1.2.1.20), encoded by Paraburkholderia_fungorum_MAG_05__testmultiplegenomes.RAST.CDS.8419.
- 6-Amino-2-oxohexanoate -> H2O + H+ + Delta1-Piperideine-2-carboxylate in the cytosol. R04175, encoded by unknown gene.